L-methionine biosynthesis via salvage pathway in Megasphaera micronuciformis F0359

Class: Amino-acid biosynthesis. Proteins placed by automatic annotation (unreviewed entries).

Sub-pathway: L-methionine from S-methyl-5-thio-alpha-D-ribose 1-phosphate
Step 1 of 6: S-methyl-5-thioribose-1-phosphate isomerase (EC 5.3.1.23). Genes: mtnA (HMPREF9429_01361, E2ZCI9)
  5-(methylsulfanyl)-alpha-D-ribose 1-phosphate = 5-(methylsulfanyl)-D-ribulose 1-phosphate [RHEA:19989]
